L-tryptophan degradation via kynurenine pathway in Streptomyces carminius

Class: Amino-acid degradation. Proteins placed by automatic annotation (unreviewed entries).

Sub-pathway: L-kynurenine from L-tryptophan
Step 1 of 2: tryptophan 2,3-dioxygenase (EC 1.13.11.11). Genes: kynA (CUT44_15785, A0A2M8LXT9)
  L-tryptophan + O2 = N-formyl-L-kynurenine [RHEA:24536]
